# Cytoskeleton organisation > microtubular network > Kinesin microtubule-based motor protein activities > motor protein (Kinesin-10)

Organism: Oryza alta
Source: MapMan bin assignment (PLAZA 5.0)

Genes assigned to this bin (6):
- GWHGAZTO035208
- GWHGAZTO084137
- GWHGAZTO029128
- GWHGAZTO072978
- GWHGAZTO078808
- GWHGAZTO021368

Identifier: 20.1.3.9
Parent bin: Cytoskeleton organisation > microtubular network > Kinesin microtubule-based motor protein activities
